# Retrograde endocannabinoid signaling - Rattus norvegicus (rat)
KEGG pathway rno04723
Organism: Rattus norvegicus (rat) (Eukaryotes > Animals > Mammals > Rodents)
Derived from the reference map by orthology, which does not show that the pathway is active here.
Class: Organismal Systems > Nervous system

Endogenous cannabinoids (endocannabinoids) serve as retrograde messengers at synapses in various regions of the brain. The family of endocannabinoids includes at least five derivatives of arachidonic acid; the two best characterized are arachydonoyl ethanolamide (anandamide, AEA) and 2-arachydonoil glycerol (2AG). They are released from postsynaptic neurons upon postsynaptic depolarization and/or receptor activation. The released endocannabinoids then activate the CB1 receptors (CB1R) at presynaptic terminals and suppress the release of inhibitory transmitter GABA (depolarization-induced suppression of inhibition, DSI) or excitatory transmitter glutamate (depolarization-induced suppression of excitation, DSE) by inhibiting Ca2+ channels. Besides the well-known expression of the CB1R in the plasma membrane, this receptor is also present in mitochondrial membranes, where it reduces the mitochondrial respiration and contributes to DSI. Whereas DSI and DSE result in short-term synaptic plasticity, endocannabinoids also mediate long-term synaptic changes (eCB-LTD). Persistent activation of CB1 receptors over a period of minutes triggers eCB-LTD by a RIM1alpha-dependent mechanism.

Interactions and regulation
Key: -> activation, -| inhibition, => induced expression, =| repressed expression, --- binding, -+- dissociation, ..> indirect effect, -/- lost interaction, ... state change.
L-Glutamate -> Gria2 group (Gria2, Gria3, Gria4, Gria1); Grm1/Grm5
Grm1/Grm5 -> Gnaq
Gnaq -> Plcb1 group (Plcb1, Plcb4, Plcb3, Plcb2)
Plcb1 group -> Diacylglycerol
Diacylglycerol -> Prkca/Prkcg/Prkcb
D-myo-Inositol 1,4,5-trisphosphate -> Itpr1/Itpr3/Itpr2
Calcium cation -> Prkca/Prkcg/Prkcb
2-Arachidonoylglycerol -> Cnr1
Cnr1 -> Gng3 group (Gng3, Gng4, Gng10, Gng12, Gnb1, Gng8, Gnai3, Gnai1, Gnb4, Gnao1, Gng7, Gnb3, Gng11, Gngt1, Gng13, Gng14, Gngt2, Gng5, Gng2, Gnai2, Gnb2, Gnb5, Gng5-ps3)
Gng3 group -> Kcnj9 group (Kcnj9, Kcnj6, Kcnj5, Kcnj3); Mapk8 group (Mapk8, Mapk1, Mapk10, Mapk13, Mapk9, Mapk3, Mapk12, Mapk11, Mapk14)
Gng3 group -| Cacna1a/Cacna1b; Adcy6 group (Adcy6, Adcy8, Adcy9, Adcy1, Adcy4, Adcy3, Adcy5, Adcy2, Adcy7)
Anandamide -> Cnr1
Adcy6 group -> 3',5'-Cyclic AMP
3',5'-Cyclic AMP -> Prkaca/Prkacb
2-Arachidonoylglycerol is linked to Cnr1 (relation type not given)
Cnr1 is linked to Gng3 group (relation type not given)
Gng3 group is linked to Adcy6 group (relation type not given)
Adcy6 group is linked to 3',5'-Cyclic AMP (relation type not given)
3',5'-Cyclic AMP is linked to Prkaca/Prkacb (relation type not given)
Prkaca/Prkacb -| Coxfa4l2 group (Coxfa4l2, Ndufa13, Ndufa5, Ndufb4, Ndufs2, Ndufa2, Ndufc2, Ndufab1, Ndufs8, Ndufv1, Ndufb8, Ndufb5, Ndufs3, Ndufa8, Ndufb6, Ndufb11, Ndufa7, Ndufa12, Ndufb9, Ndufa11, Ndufb3, Ndufs1, Ndufa6, Ndufa10l1, Ndufb7, Ndufb2, Ndufa9, Ndufs5, Ndufs7, Ndufa1, Ndufs4, Ndufv3, Ndufa10, Ndufs6, Coxfa4, Ndufb10, Ndufc1, Ndufa3, Ndufv2, Ndufs5-ps2, mt-Nd1, mt-Nd2, mt-Nd3, mt-Nd4l, mt-Nd4, mt-Nd5, mt-Nd6, Ndufs6-ps1, Ndufa3-ps3)
Anandamide is linked to Cnr1 (relation type not given)

Genes
Mgll (29254): monoglyceride lipase [K01054; EC 3.1.1.23]
Prkca (24680): protein kinase C alpha type [K02677; EC 2.7.11.13]
mt-Nd1 (26193): NADH dehydrogenase subunit 1 [K03878; EC 7.1.1.2]
mt-Nd2 (26194): NADH dehydrogenase subunit 2 [K03879; EC 7.1.1.2]
mt-Nd3 (26199): NADH dehydrogenase subunit 3 [K03880; EC 7.1.1.2]
mt-Nd4 (26201): NADH dehydrogenase subunit 4 [K03881; EC 7.1.1.2]
mt-Nd4l (26200): NADH dehydrogenase subunit 4L [K03882; EC 7.1.1.2]
mt-Nd5 (26202): NADH dehydrogenase subunit 5 [K03883; EC 7.1.1.2]
mt-Nd6 (26203): NADH dehydrogenase subunit 6 [K03884; EC 7.1.1.2]
Ndufs1 (301458): NADH-ubiquinone oxidoreductase 75 kDa subunit, mitochondrial precursor [K03934; EC 7.1.1.2]
Ndufs2 (289218): NADH dehydrogenase [ubiquinone] iron-sulfur protein 2, mitochondrial precursor [K03935; EC 7.1.1.2]
Ndufs3 (295923): NADH dehydrogenase [ubiquinone] iron-sulfur protein 3, mitochondrial [K03936; EC 7.1.1.2]
Ndufs4 (499529): NADH dehydrogenase [ubiquinone] iron-sulfur protein 4, mitochondrial precursor [K03937]
Ndufs5-ps2 (100363268): NADH dehydrogenase [ubiquinone] iron-sulfur protein 5 [K03938]
Ndufs5 (362588): NADH dehydrogenase [ubiquinone] iron-sulfur protein 5 [K03938]
Ndufs6-ps1 (29478): NADH dehydrogenase [ubiquinone] iron-sulfur protein 6, mitochondrial precursor [K03939]
Ndufs6 (679739): NADH dehydrogenase [ubiquinone] iron-sulfur protein 6 [K03939]
Ndufs7 (362837): NADH dehydrogenase [ubiquinone] iron-sulfur protein 7, mitochondrial [K03940; EC 7.1.1.2]
Ndufs8 (293652): NADH dehydrogenase [ubiquinone] iron-sulfur protein 8, mitochondrial [K03941; EC 7.1.1.2]
Ndufv1 (293655): NADH dehydrogenase [ubiquinone] flavoprotein 1, mitochondrial [K03942; EC 7.1.1.2]
Ndufv2 (81728): NADH dehydrogenase [ubiquinone] flavoprotein 2, mitochondrial precursor [K03943; EC 7.1.1.2]
Ndufv3 (64539): NADH dehydrogenase [ubiquinone] flavoprotein 3, mitochondrial isoform 2 [K03944]
Ndufa1 (363441): NADH dehydrogenase [ubiquinone] 1 alpha subcomplex subunit 1 [K03945]
120099907: NADH dehydrogenase (ubiquinone) 1 alpha subcomplex subunit 2 [K03946]
Ndufa2 (291660): NADH dehydrogenase [ubiquinone] 1 alpha subcomplex subunit 2 [K03946]
Ndufa3-ps3 (684509): NADH dehydrogenase [ubiquinone] 1 alpha subcomplex subunit 3 [K03947]
Ndufa3 (691001): NADH dehydrogenase [ubiquinone] 1 alpha subcomplex subunit 3 [K03947]
Coxfa4l2 (100362331): NADH dehydrogenase [ubiquinone] 1 alpha subcomplex subunit 4-like 2 [K03948]
Coxfa4 (681024): cytochrome c oxidase subunit NDUFA4 [K03948]
Ndufa5 (25488): NADH dehydrogenase [ubiquinone] 1 alpha subcomplex subunit 5 [K03949]
Ndufa6 (315167): NADH dehydrogenase [ubiquinone] 1 alpha subcomplex subunit 6 [K03950]
120101567: NADH dehydrogenase (ubiquinone) 1 alpha subcomplex subunit 7 [K03951]
Ndufa7 (299643): NADH dehydrogenase [ubiquinone] 1 alpha subcomplex subunit 7 [K03951]
Ndufa8 (296658): NADH dehydrogenase [ubiquinone] 1 alpha subcomplex subunit 8 [K03952]
Ndufa9 (362440): NADH dehydrogenase [ubiquinone] 1 alpha subcomplex subunit 9, mitochondrial [K03953]
Ndufa10l1 (316632): NADH dehydrogenase (ubiquinone) 1 alpha subcomplex 10-like [K03954]
Ndufa10 (678759): NADH dehydrogenase [ubiquinone] 1 alpha subcomplex subunit 10, mitochondrial precursor [K03954]
Ndufab1 (293453): acyl carrier protein, mitochondrial [K03955]
Ndufa11 (301123): NADH dehydrogenase [ubiquinone] 1 alpha subcomplex subunit 11 [K03956]
Ndufb1 (100912357): nADH dehydrogenase [ubiquinone] 1 beta subcomplex subunit 1 [K03957]
Ndufb2 (362344): NADH dehydrogenase [ubiquinone] 1 beta subcomplex subunit 2, mitochondrial [K03958]
Ndufb3l1 (103690609): NADH dehydrogenase [ubiquinone] 1 beta subcomplex subunit 3-like [K03959]
Ndufb3l2 (103691697): NADH dehydrogenase [ubiquinone] 1 beta subcomplex subunit 3-like [K03959]
Ndufb3l3 (103694107): NADH dehydrogenase [ubiquinone] 1 beta subcomplex subunit 3-like [K03959]
120098318: NADH dehydrogenase (ubiquinone) 1 beta subcomplex subunit 3 [K03959]
Ndufb3 (301427): NADH dehydrogenase [ubiquinone] 1 beta subcomplex subunit 3 [K03959]
Ndufb4l4 (100361934): NADH dehydrogenase [ubiquinone] 1 beta subcomplex subunit 4-like [K03960]
Ndufb4l5 (103691107): NADH dehydrogenase [ubiquinone] 1 beta subcomplex subunit 4-like [K03960]
120094308: NADH dehydrogenase (ubiquinone) 1 beta subcomplex subunit 4 [K03960]
Ndufb4 (288088): NADH dehydrogenase [ubiquinone] 1 beta subcomplex subunit 4 [K03960]
Ndufb4l3 (499131): similar to NADH:ubiquinone oxidoreductase B15 subunit [K03960]
Ndufb4l1 (501886): NADH dehydrogenase [ubiquinone] 1 beta subcomplex subunit 4-like [K03960]
Ndufb5 (294964): NADH dehydrogenase [ubiquinone] 1 beta subcomplex subunit 5, mitochondrial [K03961]
Ndufb6 (297990): NADH dehydrogenase [ubiquinone] 1 beta subcomplex subunit 6 [K03962]
Ndufb7 (361385): NADH dehydrogenase [ubiquinone] 1 beta subcomplex subunit 7 [K03963]
Ndufb8 (293991): NADH dehydrogenase [ubiquinone] 1 beta subcomplex subunit 8, mitochondrial [K03964]
Ndufb9 (299954): NADH dehydrogenase [ubiquinone] 1 beta subcomplex subunit 9 [K03965]
Ndufb10 (681418): NADH dehydrogenase [ubiquinone] 1 beta subcomplex subunit 10 [K03966]
Ndufc1 (689938): NADH dehydrogenase [ubiquinone] 1 subunit C1, mitochondrial [K03967]
Ndufc2 (293130): NADH dehydrogenase [ubiquinone] 1 subunit C2 [K03968]
Cnr1 (25248): cannabinoid receptor 1 [K04277]
Cacna1a (25398): voltage-dependent P/Q-type calcium channel subunit alpha-1A [K04344]
Prkaca (25636): cAMP-dependent protein kinase catalytic subunit alpha [K04345; EC 2.7.11.11]
Prkacb (293508): cAMP-dependent protein kinase catalytic subunit beta [K04345; EC 2.7.11.11]
Gng12 (114120): guanine nucleotide-binding protein G(I)/G(S)/G(O) subunit gamma-12 [K04347]
Gng14 (685513): putative guanine nucleotide-binding protein G(I)/G(S)/G(O) subunit gamma-14 [K04347]
Mapk1 (116590): mitogen-activated protein kinase 1 [K04371; EC 2.7.11.24]
Mapk3 (50689): mitogen-activated protein kinase 3 [K04371; EC 2.7.11.24]
Mapk8 (116554): mitogen-activated protein kinase 8 [K04440; EC 2.7.11.24]
Mapk10 (25272): mitogen-activated protein kinase 10 isoform 2 [K04440; EC 2.7.11.24]
Mapk9 (50658): mitogen-activated protein kinase 9 isoform 2 [K04440; EC 2.7.11.24]
Mapk13 (29513): mitogen-activated protein kinase 13 [K04441; EC 2.7.11.24]
Mapk12 (60352): mitogen-activated protein kinase 12 [K04441; EC 2.7.11.24]
Mapk11 (689314): mitogen-activated protein kinase 11 [K04441; EC 2.7.11.24]
Mapk14 (81649): mitogen-activated protein kinase 14 [K04441; EC 2.7.11.24]
Gnao1 (50664): guanine nucleotide-binding protein G(o) subunit alpha [K04534]
Gnb1 (24400): guanine nucleotide-binding protein G(I)/G(S)/G(T) subunit beta-1 [K04536]
Gnb2 (81667): guanine nucleotide-binding protein G(I)/G(S)/G(T) subunit beta-2 [K04537]
Gnb4 (294962): guanine nucleotide-binding protein subunit beta-4 [K04538]
Gnb5 (83579): guanine nucleotide-binding protein subunit beta-5 [K04539]
Gng3 (114117): guanine nucleotide-binding protein G(I)/G(S)/G(O) subunit gamma-3 [K04540]
Gng4 (114118): guanine nucleotide-binding protein G(I)/G(S)/G(O) subunit gamma-4 [K04541]
Gng5-ps3 (108349548): guanine nucleotide-binding protein G(I)/G(S)/G(O) subunit gamma-5 [K04542]
Gng5 (79218): guanine nucleotide-binding protein G(I)/G(S)/G(O) subunit gamma-5 [K04542]
Gng7 (58979): guanine nucleotide-binding protein G(I)/G(S)/G(O) subunit gamma-7 [K04543]
Gng8 (245986): guanine nucleotide-binding protein G(I)/G(S)/G(O) subunit gamma-8 [K04544]
Gng10 (114119): guanine nucleotide-binding protein G(I)/G(S)/G(O) subunit gamma-10 [K04545]
Gng11 (64199): guanine nucleotide-binding protein G(I)/G(S)/G(O) subunit gamma-11 [K04546]
Gng13 (685451): guanine nucleotide-binding protein G(I)/G(S)/G(O) subunit gamma-13 [K04547]
Gngt1 (680149): guanine nucleotide-binding protein G(T) subunit gamma-T1 [K04548]
Gngt2 (690825): guanine nucleotide-binding protein G(I)/G(S)/G(O) subunit gamma-T2 [K04549]
Grm1 (24414): metabotropic glutamate receptor 1 isoform alpha precursor [K04603]
Grm5 (24418): metabotropic glutamate receptor 5 precursor [K04604]
Gnai3 (25643): guanine nucleotide-binding protein G(i) subunit alpha [K04630]
Gnai1 (25686): guanine nucleotide-binding protein G(i) subunit alpha-1 [K04630]
Gnai2 (81664): guanine nucleotide-binding protein G(i) subunit alpha-2 [K04630]
Gnaq (81666): guanine nucleotide-binding protein G(q) subunit alpha [K04634]
Cacna1b (257648): voltage-dependent N-type calcium channel subunit alpha-1B isoform 1 [K04849]
Cacna1c (24239): voltage-dependent L-type calcium channel subunit alpha-1C [K04850]
Cacna1d (29716): voltage-dependent L-type calcium channel subunit alpha-1D [K04851]
Cacna1f (114493): voltage-dependent L-type calcium channel subunit alpha-1F [K04853]
Cacna1s (682930): voltage-dependent L-type calcium channel subunit alpha-1S [K04857]
Itpr1 (25262): inositol 1,4,5-trisphosphate receptor type 1 isoform 3 [K04958]
Itpr2 (81678): inositol 1,4,5-trisphosphate receptor type 2 [K04959]
Itpr3 (25679): inositol 1,4,5-trisphosphate receptor type 3 [K04960]
Kcnj3 (50599): G protein-activated inward rectifier potassium channel 1 [K04997]
Kcnj5 (29713): G protein-activated inward rectifier potassium channel 4 [K04999]
Kcnj6 (25743): G protein-activated inward rectifier potassium channel 2 isoform 1 [K05000]
Kcnj9 (116560): G protein-activated inward rectifier potassium channel 3 [K05002]
Gabra4 (140675): gamma-aminobutyric acid receptor subunit alpha-4 precursor [K05175]
Gabra3 (24947): gamma-aminobutyric acid receptor subunit alpha-3 precursor [K05175]
Gabra2 (289606): gamma-aminobutyric acid receptor subunit alpha-2 precursor [K05175]
Gabra1 (29705): gamma-aminobutyric acid receptor subunit alpha-1 precursor [K05175]
Gabra5 (29707): gamma-aminobutyric acid receptor subunit alpha-5 precursor [K05175]
Gabra6 (29708): gamma-aminobutyric acid receptor subunit alpha-6 precursor [K05175]
Gabrb3 (24922): gamma-aminobutyric acid receptor subunit beta-3 precursor [K05181]
Gabrb1 (25450): gamma-aminobutyric acid receptor subunit beta-1 precursor [K05181]
Gabrb2 (25451): gamma-aminobutyric acid receptor subunit beta-2 precursor [K05181]
Gabrd (29689): gamma-aminobutyric acid receptor subunit delta precursor [K05184]
Gabre (65191): gamma-aminobutyric acid receptor subunit epsilon precursor [K05185]
Gabrg1 (140674): gamma-aminobutyric acid receptor subunit gamma-1 precursor [K05186]
Gabrg2 (29709): gamma-aminobutyric acid receptor subunit gamma-2 isoform 2 precursor [K05186]
Gabrg3 (79211): gamma-aminobutyric acid receptor subunit gamma-3 precursor [K05186]
Gabrp (81658): gamma-aminobutyric acid receptor subunit pi precursor [K05189]
Gabrr3 (192258): gamma-aminobutyric acid receptor subunit rho-3 precursor [K05190]
Gabrr1 (29694): gamma-aminobutyric acid receptor subunit rho-1 precursor [K05190]
Gabrr2 (29695): gamma-aminobutyric acid receptor subunit rho-2 precursor [K05190]
Gabrq (65187): gamma-aminobutyric acid receptor subunit theta precursor [K05192]
Gria1 (50592): glutamate receptor 1 precursor [K05197]
Gria2 (29627): glutamate receptor 2 isoform 2 precursor [K05198]
Gria3 (29628): glutamate receptor 3 isoform 2 precursor [K05199]
Gria4 (29629): glutamate receptor 4 isoform 2 precursor [K05200]
Plcb1 (24654): 1-phosphatidylinositol 4,5-bisphosphate phosphodiesterase beta-1 [K05858; EC 3.1.4.11]
Plcb4 (25031): 1-phosphatidylinositol 4,5-bisphosphate phosphodiesterase beta-4 [K05858; EC 3.1.4.11]
Plcb3 (29322): 1-phosphatidylinositol 4,5-bisphosphate phosphodiesterase beta-3 [K05858; EC 3.1.4.11]
Plcb2 (85240): 1-phosphatidylinositol 4,5-bisphosphate phosphodiesterase beta-2 [K05858; EC 3.1.4.11]
Gnb3 (60449): guanine nucleotide-binding protein G(I)/G(S)/G(T) subunit beta-3 [K07825]
Gng2 (80850): guanine nucleotide-binding protein G(I)/G(S)/G(O) subunit gamma-2 [K07826]
Adcy1 (305509): adenylate cyclase type 1 [K08041; EC 4.6.1.1]
Adcy2 (81636): adenylate cyclase type 2 [K08042; EC 4.6.1.1]
Adcy3 (64508): adenylate cyclase type 3 [K08043; EC 4.6.1.1]
Adcy4 (54223): adenylate cyclase type 4 [K08044; EC 4.6.1.1]
Adcy5 (64532): adenylate cyclase type 5 [K08045; EC 4.6.1.1]
Adcy6 (25289): adenylate cyclase type 6 isoform 2 [K08046; EC 4.6.1.1]
Adcy7 (84420): adenylate cyclase type 7 [K08047; EC 4.6.1.1]
Adcy8 (29241): adenylate cyclase type 8 [K08048; EC 4.6.1.1]
Adcy9 (302950): adenylate cyclase type 9 [K08049; EC 4.6.1.1]
Ndufb11 (299310): NADH dehydrogenase [ubiquinone] 1 beta subcomplex subunit 11, mitochondrial [K11351]
Ndufa12 (299739): NADH dehydrogenase [ubiquinone] 1 alpha subcomplex subunit 12 [K11352]
Ndufa13 (100911483): NADH dehydrogenase [ubiquinone] 1 alpha subcomplex subunit 13 [K11353]
Ptgs2 (29527): prostaglandin G/H synthase 2 precursor [K11987; EC 1.14.99.1]
Slc17a7 (116638): vesicular glutamate transporter 1 [K12302]
Slc17a8 (266767): vesicular glutamate transporter 3 [K12302]
Slc17a6 (84487): vesicular glutamate transporter 2 [K12302]
Abhd6 (305795): monoacylglycerol lipase ABHD6 [K13700; EC 3.1.1.23]
Daglb (304289): diacylglycerol lipase-beta [K13806; EC 3.1.1.116]
Dagla (309207): diacylglycerol lipase-alpha [K13806; EC 3.1.1.116]
Napepld (296757): N-acyl-phosphatidylethanolamine-hydrolyzing phospholipase D [K13985; EC 3.1.4.54]
Slc32a1 (83612): vesicular inhibitory amino acid transporter [K15015]
Rims1 (84556): regulating synaptic membrane exocytosis protein 1 isoform 2 [K15291]
Faah (100911581): fatty-acid amide hydrolase 1 [K15528; EC 3.5.1.99]
Prkcb (25023): protein kinase C beta type isoform 2 [K19662; EC 2.7.11.13]
Prkcg (24681): protein kinase C gamma type [K19663; EC 2.7.11.13]
